EMBL GEMs Acetobacter senegalensis 108B: Membrane Lipid Metabolism
Organism: Acetobacter senegalensis 108B
45 reactions and 14 genes.
The model file names no subsystems; reactions are grouped by the subsystem or pathway that their identifiers have in BiGG, VMH, KEGG or MetaCyc, so a group may be only a fragment of its pathway.

- Butanoyl-CoA + FAD <=> Crotonoyl-CoA + FADH2 in the cytosol. Acyl-CoA dehydrogenase (butanoyl-CoA) (EC 1.3.99.3), encoded by ASN_RS15485 [WP_058988724_1].
- (S)-3-Hydroxybutanoyl-CoA <=> Crotonoyl-CoA + H2O in the cytosol. 3-hydroxyacyl-CoA dehydratase (3-hydroxybutanoyl-CoA) (EC 4.2.1.55), encoded by WP_082666598.1.
- FAD + Hexanoyl-CoA (n-C6:0CoA) <=> FADH2 + Trans-Hex-2-enoyl-CoA in the cytosol. Acyl-CoA dehydrogenase (hexanoyl-CoA) (EC 1.3.99.3), encoded by ASN_RS15485 [WP_058988724_1].
- (S)-3-Hydroxyhexanoyl-CoA <=> H2O + Trans-Hex-2-enoyl-CoA in the cytosol. 3-hydroxyacyl-CoA dehydratase (3-hydroxyhexanoyl-CoA) (EC 4.2.1.74), encoded by WP_082666598.1.
- FAD + Octanoyl-CoA (n-C8:0CoA) <=> FADH2 + Trans-Oct-2-enoyl-CoA in the cytosol. Acyl-CoA dehydrogenase (octanoyl-CoA) (EC 1.3.99.3), encoded by ASN_RS15485 [WP_058988724_1].
- (S)-3-Hydroxyoctanoyl-CoA <=> H2O + Trans-Oct-2-enoyl-CoA in the cytosol. 3-hydroxyacyl-CoA dehydratase (3-hydroxyoctanoyl-CoA) (EC 4.2.1.74), encoded by WP_082666598.1.
- Decanoyl-CoA (n-C10:0CoA) + FAD <=> Trans-Dec-2-enoyl-CoA + FADH2 in the cytosol. Acyl-CoA dehydrogenase (decanoyl-CoA) (EC 1.3.99.3), encoded by ASN_RS15485 [WP_058988724_1].
- (S)-3-Hydroxydecanoyl-CoA <=> Trans-Dec-2-enoyl-CoA + H2O in the cytosol. 3-hydroxyacyl-CoA dehydratase (3-hydroxydecanoyl-CoA) (EC 4.2.1.74), encoded by WP_082666598.1.
- Dodecanoyl-CoA (n-C12:0CoA) + FAD => Trans-Dodec-2-enoyl-CoA + FADH2 in the cytosol. Acyl-CoA dehydrogenase (dodecanoyl-CoA) (EC 1.3.99.3), encoded by ASN_RS15485 [WP_058988724_1].
- (S)-3-Hydroxydodecanoyl-CoA <=> Trans-Dodec-2-enoyl-CoA + H2O in the cytosol. 3-hydroxyacyl-CoA dehydratase (3-hydroxydodecanoyl-CoA) (EC 4.2.1.74), encoded by WP_082666598.1.
- FAD + Tetradecanoyl-CoA (n-C14:0CoA) <=> FADH2 + Trans-Tetradec-2-enoyl-CoA in the cytosol. Acyl-CoA dehydrogenase (tetradecanoyl-CoA) (EC 1.3.99.3), encoded by ASN_RS15485 [WP_058988724_1].
- Tetradecenoyl-CoA (n-C14:1CoA) <=> Trans-Tetradec-2-enoyl-CoA in the cytosol. 3-cis-2-trans-enoyl-CoA isomerase (EC 5.3.3.8), no gene assigned.
- (S)-3-Hydroxytetradecanoyl-CoA <=> H2O + Trans-Tetradec-2-enoyl-CoA in the cytosol. 3-hydroxyacyl-CoA dehydratase (3-hydroxytetradecanoyl-CoA) (EC 4.2.1.74), encoded by WP_082666598.1.
- FAD + Stearoyl-CoA (n-C18:0CoA) <=> FADH2 + Trans-Octadec-2-enoyl-CoA in the cytosol. Acyl-CoA dehydrogenase (octadecanoyl-CoA), encoded by ASN_RS15485 [WP_058988724_1].
- (S)-3-Hydroxyoctadecanoyl-CoA <=> H2O + Trans-Octadec-2-enoyl-CoA in the cytosol. 3-hydroxyacyl-CoA dehydratase (3-hydroxyoctadecanoyl-CoA) (EC 4.2.1.134), encoded by WP_082666598.1.
- 2 Acetyl-CoA <=> Acetoacetyl-CoA + CoA in the cytosol. Acetyl-CoA C-acetyltransferase (EC 2.3.1.9), encoded by pcaF [WP_058987502_1].
- Acetoacetyl-CoA + H+ + NADH <=> (S)-3-Hydroxybutanoyl-CoA + NAD+ in the cytosol. 3-hydroxyacyl-CoA dehydrogenase (acetoacetyl-CoA) (EC 1.1.1.35), encoded by WP_082666598.1.
- (S)-3-Hydroxybutanoyl-CoA + NAD+ => Acetoacetyl-CoA + H+ + NADH in the cytosol. 3-hydroxyacyl-CoA dehydrogenase (acetoacetyl-CoA) (EC 1.1.1.35), encoded by WP_082666598.1.
- Acetyl-CoA + Tetradecanoyl-CoA (n-C14:0CoA) <=> 3-Oxohexadecanoyl-CoA + CoA in the cytosol. Acetyl-CoA C-acyltransferase (tetradecanoyl-CoA) (r) (EC 2.3.1.9), no gene assigned.
- 3-Oxohexadecanoyl-CoA + H+ + NADH <=> (S)-3-Hydroxyhexadecanoyl-CoA + NAD+ in the cytosol. 3-hydroxyacyl-CoA dehydrogenase (3-oxohexadecanoyl-CoA) (EC 1.1.1.35), encoded by WP_082666598.1.
- (S)-3-Hydroxyhexadecanoyl-CoA <=> H2O + Trans-Hexadec-2-enoyl-CoA in the cytosol. 3-hydroxyacyl-CoA dehydratase (3-hydroxyhexadecanoyl-CoA) (EC 4.2.1.74), encoded by WP_082666598.1.
- FAD + Palmitoyl-CoA (n-C16:0CoA) <=> FADH2 + Trans-Hexadec-2-enoyl-CoA in the cytosol. Acyl-CoA dehydrogenase (hexadecanoyl-CoA) (EC 1.3.99.3), encoded by ASN_RS15485 [WP_058988724_1].
- (S)-3-Hydroxyhexadecanoyl-CoA + NAD+ => 3-Oxohexadecanoyl-CoA + H+ + NADH in the cytosol. 3-hydroxyacyl-CoA dehydrogenase (3-oxohexadecanoyl-CoA) (EC 1.1.1.35), encoded by WP_082666598.1.
- 3-Oxooctadecanoyl-CoA + CoA <=> Acetyl-CoA + Palmitoyl-CoA (n-C16:0CoA) in the cytosol. Acetyl-CoA acyltransferase (hexadecanoyl-CoA), (r), no gene assigned.
- Acetyl-CoA + ATP + Bicarbonate => ADP + H+ + Malonyl-CoA + Phosphate in the cytosol. Acetyl-CoA carboxylase (EC 6.4.1.2), encoded by (accC [WP_006558886_1] and ASN_RS01295 [WP_039904497_1] and accB [WP_039904583_1] and accD [WP_058987764_1]) or (accC [WP_006558886_1] and ASN_RS01295 [WP_039904497_1] and accD [WP_058987764_1] and ASN_RS15205 [WP_058988670_1]).
- Acyl carrier protein + Malonyl-CoA <=> CoA + Malonyl-[acyl-carrier protein] in the cytosol. Malonyl-CoA-ACP transacylase (EC 2.3.1.86), encoded by fabD [WP_058988940_1] or (ASN_RS17175 [WP_006557907_1] and fabD [WP_058988940_1]).
- Acetyl-ACP + H+ + Malonyl-[acyl-carrier protein] => Acyl carrier protein + Acetoacetyl-ACP + CO2 in the cytosol. Beta-ketoacyl-ACP synthase (EC 2.3.1.86), encoded by WP_039903668.1 or ASN_RS13895 [WP_058988524_1].
- Acyl carrier protein + Acetyl-CoA <=> Acetyl-ACP + CoA in the cytosol. Acetyl-CoA ACP transacylase (EC 2.3.1.86), encoded by WP_039903668.1 or ASN_RS13895 [WP_058988524_1] or (ASN_RS17175 [WP_006557907_1] and ASN_RS13895 [WP_058988524_1]).
- Acetyl-CoA + H+ + Malonyl-[acyl-carrier protein] => Acetoacetyl-ACP + CO2 + CoA in the cytosol. Beta-ketoacyl-ACP synthase (2) (EC 2.3.1.180), encoded by WP_039903668.1 or ASN_RS13895 [WP_058988524_1].
- Dodecanoyl-ACP (n-C12:0ACP) + 2 H+ + Malonyl-[acyl-carrier protein] + NADPH => (R)-3-Hydroxytetradecanoyl-[acyl-carrier protein] + Acyl carrier protein + CO2 + NADP+ in the cytosol. 3-hydroxy-myristoyl-ACP synthesis, encoded by WP_039903668.1 and fabG [WP_058988941_1].
- H+ + Malonyl-[acyl-carrier protein] => Acetyl-ACP + CO2 in the cytosol. Malonyl-ACP decarboxylase (EC 4.1.1.87), encoded by WP_039903668.1 or ASN_RS13895 [WP_058988524_1].
- H2O + 0.02 CDPdiacylglycerol (E coli) => CMP + 2 H+ + 0.02 Phosphatidate (E.coli) in the cytosol. CDP-Diacylglycerol pyrophostatase (Ecoli), no gene assigned.
- CTP + H+ + 0.02 Phosphatidate (E.coli) <=> Diphosphate + 0.02 CDPdiacylglycerol (E coli) in the cytosol. CDP-Diacylglycerol synthetase (Ecoli), encoded by ASN_RS13080 [WP_082666687_1].
- 3-Oxohexanoyl-CoA + H+ + NADH <=> (S)-3-Hydroxyhexanoyl-CoA + NAD+ in the cytosol. 3-hydroxyacyl-CoA dehydrogenase (3-oxohexanoyl-CoA) (EC 1.1.1.35), encoded by WP_082666598.1.
- (S)-3-Hydroxyhexanoyl-CoA + NAD+ => 3-Oxohexanoyl-CoA + H+ + NADH in the cytosol. 3-hydroxyacyl-CoA dehydrogenase (3-oxohexanoyl-CoA) (EC 1.1.1.35), encoded by WP_082666598.1.
- 3-Oxooctanoyl-CoA + H+ + NADH <=> (S)-3-Hydroxyoctanoyl-CoA + NAD+ in the cytosol. 3-hydroxyacyl-CoA dehydrogenase (3-oxooctanoyl-CoA) (EC 1.1.1.35), encoded by WP_082666598.1.
- (S)-3-Hydroxyoctanoyl-CoA + NAD+ => 3-Oxooctanoyl-CoA + H+ + NADH in the cytosol. 3-hydroxyacyl-CoA dehydrogenase (3-oxooctanoyl-CoA) (EC 1.1.1.35), encoded by WP_082666598.1.
- 3-Oxodecanoyl-CoA + H+ + NADH <=> (S)-3-Hydroxydecanoyl-CoA + NAD+ in the cytosol. 3-hydroxyacyl-CoA dehydrogenase (3-oxodecanoyl-CoA) (EC 1.1.1.35), encoded by WP_082666598.1.
- (S)-3-Hydroxydecanoyl-CoA + NAD+ => 3-Oxodecanoyl-CoA + H+ + NADH in the cytosol. 3-hydroxyacyl-CoA dehydrogenase (3-oxodecanoyl-CoA) (EC 1.1.1.35), encoded by WP_082666598.1.
- 3-Oxododecanoyl-CoA + H+ + NADH <=> (S)-3-Hydroxydodecanoyl-CoA + NAD+ in the cytosol. 3-hydroxyacyl-CoA dehydrogenase (3-oxododecanoyl-CoA) (EC 1.1.1.35), encoded by WP_082666598.1.
- (S)-3-Hydroxydodecanoyl-CoA + NAD+ => 3-Oxododecanoyl-CoA + H+ + NADH in the cytosol. 3-hydroxyacyl-CoA dehydrogenase (3-oxododecanoyl-CoA) (EC 1.1.1.35), encoded by WP_082666598.1.
- 3-Oxotetradecanoyl-CoA + H+ + NADH <=> (S)-3-Hydroxytetradecanoyl-CoA + NAD+ in the cytosol. 3-hydroxyacyl-CoA dehydrogenase (3-oxotetradecanoyl-CoA) (EC 1.1.1.35), encoded by WP_082666598.1.
- (S)-3-Hydroxytetradecanoyl-CoA + NAD+ => 3-Oxotetradecanoyl-CoA + H+ + NADH in the cytosol. 3-hydroxyacyl-CoA dehydrogenase (3-oxotetradecanoyl-CoA) (EC 1.1.1.35), encoded by WP_082666598.1.
- 3-Oxooctadecanoyl-CoA + H+ + NADH <=> (S)-3-Hydroxyoctadecanoyl-CoA + NAD+ in the cytosol. 3-hydroxyacyl-CoA dehydrogenase (3-oxooctadecanoyl-CoA), peroxisomal (EC 1.1.1.35), encoded by WP_082666598.1.
- (S)-3-Hydroxyoctadecanoyl-CoA + NAD+ => 3-Oxooctadecanoyl-CoA + H+ + NADH in the cytosol. 3-hydroxyacyl-CoA dehydrogenase (3-oxooctadecanoyl-CoA) (EC 1.1.1.35), encoded by WP_082666598.1.